EMBL GEMs Pontibaca methylaminivorans DSM 21219: Cell Envelope Biosynthesis
Organism: Pontibaca methylaminivorans DSM 21219
115 reactions and 42 genes.
The model file names no subsystems; reactions are grouped by the subsystem or pathway that their identifiers have in BiGG, VMH, KEGG or MetaCyc, so a group may be only a fragment of its pathway.

1. 3-oxoacyl-[acyl-carrier-protein] reductase (n-C4:0) (3OAR40), EC 1.1.1.100
   Acetoacetyl-ACP + H+ + NADPH ⇌ (3R)-3-Hydroxyacyl-[acyl-carrier protein] + NADP+  (cytosol)
   Genes: WP_076646651.1 or WP_076648043.1 or WP_076649348.1 or WP_076649571.1 or WP_076650255.1 or WP_076650396.1

2. 3-hydroxyacyl-[acyl-carrier-protein] dehydratase (n-C4:0) (3HAD40), EC 4.2.1.58
   (3R)-3-Hydroxyacyl-[acyl-carrier protein] → But-2-enoyl-[acyl-carrier protein] + H2O  (cytosol)
   Genes: WP_076647107.1 or WP_076649728.1

3. Enoyl-[acyl-carrier-protein] reductase (NADH) (n-C4:0) (EAR40x), EC 2.3.1.-
   But-2-enoyl-[acyl-carrier protein] + H+ + NADH → Butyryl-ACP (n-C4:0ACP) + NAD+  (cytosol)
   Genes: WP_076650178.1

4. 3-oxoacyl-[acyl-carrier-protein] synthase (n-C6:0) (3OAS60), EC 2.3.1.86
   Butyryl-ACP (n-C4:0ACP) + H+ + Malonyl-[acyl-carrier protein] → 3-Oxohexanoyl-[acyl-carrier protein] + Acyl carrier protein + CO2  (cytosol)
   Genes: WP_076646645.1 or WP_076647168.1 or WP_076649727.1 or WP_076649936.1

5. 3-oxoacyl-[acyl-carrier-protein] reductase (n-C6:0) (3OAR60), EC 2.3.1.86
   3-Oxohexanoyl-[acyl-carrier protein] + H+ + NADPH ⇌ (R)-3-Hydroxyhexanoyl-[acyl-carrier protein] + NADP+  (cytosol)
   Genes: WP_076646651.1 or WP_076648043.1 or WP_076649348.1 or WP_076649571.1 or WP_076650255.1 or WP_076650396.1

6. 3-hydroxyacyl-[acyl-carrier-protein] dehydratase (n-C6:0) (3HAD60), EC 4.2.1.59
   (R)-3-Hydroxyhexanoyl-[acyl-carrier protein] → H2O + Trans-Hex-2-enoyl-[acyl-carrier protein]  (cytosol)
   Genes: WP_076647107.1 or WP_076649728.1

7. Enoyl-[acyl-carrier-protein] reductase (NADH) (n-C6:0) (EAR60x), EC 2.3.1.-
   H+ + NADH + Trans-Hex-2-enoyl-[acyl-carrier protein] → Hexanoyl-ACP (n-C6:0ACP) + NAD+  (cytosol)
   Genes: WP_076650178.1

8. 3-oxoacyl-[acyl-carrier-protein] synthase (n-C8:0) (3OAS80), EC 2.3.1.86
   H+ + Hexanoyl-ACP (n-C6:0ACP) + Malonyl-[acyl-carrier protein] → 3-Oxooctanoyl-[acyl-carrier protein] + Acyl carrier protein + CO2  (cytosol)
   Genes: WP_076646645.1 or WP_076647168.1 or WP_076649727.1 or WP_076649936.1

9. 3-oxoacyl-[acyl-carrier-protein] reductase (n-C8:0) (3OAR80), EC 2.3.1.86
   3-Oxooctanoyl-[acyl-carrier protein] + H+ + NADPH ⇌ (R)-3-Hydroxyoctanoyl-[acyl-carrier protein] + NADP+  (cytosol)
   Genes: WP_076646651.1 or WP_076648043.1 or WP_076649348.1 or WP_076649571.1 or WP_076650255.1 or WP_076650396.1

10. 3-hydroxyacyl-[acyl-carrier-protein] dehydratase (n-C8:0) (3HAD80), EC 4.2.1.59
   (R)-3-Hydroxyoctanoyl-[acyl-carrier protein] → H2O + Trans-Oct-2-enoyl-[acyl-carrier protein]  (cytosol)
   Genes: WP_076647107.1 or WP_076649728.1

11. Enoyl-[acyl-carrier-protein] reductase (NADH) (n-C8:0) (EAR80x), EC 2.3.1.-
   H+ + NADH + Trans-Oct-2-enoyl-[acyl-carrier protein] → NAD+ + Octanoyl-ACP (n-C8:0ACP)  (cytosol)
   Genes: WP_076650178.1

12. 3-oxoacyl-[acyl-carrier-protein] synthase (n-C10:0) (3OAS100), EC 2.3.1.86
   H+ + Malonyl-[acyl-carrier protein] + Octanoyl-ACP (n-C8:0ACP) → 3-Oxodecanoyl-[acyl-carrier protein] + Acyl carrier protein + CO2  (cytosol)
   Genes: WP_076646645.1 or WP_076647168.1 or WP_076649727.1 or WP_076649936.1

13. 3-oxoacyl-[acyl-carrier-protein] reductase (n-C10:0) (3OAR100), EC 2.3.1.86
   3-Oxodecanoyl-[acyl-carrier protein] + H+ + NADPH ⇌ (R)-3-Hydroxydecanoyl-[acyl-carrier protein] + NADP+  (cytosol)
   Genes: WP_076646651.1 or WP_076648043.1 or WP_076649348.1 or WP_076649571.1 or WP_076650255.1 or WP_076650396.1

14. 3-hydroxyacyl-[acyl-carrier-protein] dehydratase (n-C10:0) (3HAD100), EC 4.2.1.59
   (R)-3-Hydroxydecanoyl-[acyl-carrier protein] → H2O + Trans-Dec-2-enoyl-[acyl-carrier protein]  (cytosol)
   Genes: WP_076647107.1 or WP_076649728.1

15. Enoyl-[acyl-carrier-protein] reductase (NADH) (n-C10:0) (EAR100x), EC 2.3.1.-
   H+ + NADH + Trans-Dec-2-enoyl-[acyl-carrier protein] → Decanoyl-ACP (n-C10:0ACP) + NAD+  (cytosol)
   Genes: WP_076650178.1

16. 3-oxoacyl-[acyl-carrier-protein] synthase (n-C12:0) (3OAS120), EC 2.3.1.86
   Decanoyl-ACP (n-C10:0ACP) + H+ + Malonyl-[acyl-carrier protein] → 3-Oxododecanoyl-[acyl-carrier protein] + Acyl carrier protein + CO2  (cytosol)
   Genes: WP_076646645.1 or WP_076647168.1 or WP_076649727.1 or WP_076649936.1

17. 3-oxoacyl-[acyl-carrier-protein] reductase (n-C12:0) (3OAR120), EC 2.3.1.86
   3-Oxododecanoyl-[acyl-carrier protein] + H+ + NADPH ⇌ (R)-3-Hydroxydodecanoyl-[acyl-carrier protein] + NADP+  (cytosol)
   Genes: WP_076646651.1 or WP_076648043.1 or WP_076649348.1 or WP_076649571.1 or WP_076650255.1 or WP_076650396.1

18. 3-hydroxyacyl-[acyl-carrier-protein] dehydratase (n-C12:0) (3HAD120), EC 4.2.1.59
   (R)-3-Hydroxydodecanoyl-[acyl-carrier protein] → H2O + Trans-Dodec-2-enoyl-[acyl-carrier protein]  (cytosol)
   Genes: WP_076647107.1 or WP_076649728.1

19. Enoyl-[acyl-carrier-protein] reductase (NADH) (n-C12:0) (EAR120x), EC 2.3.1.-
   H+ + NADH + Trans-Dodec-2-enoyl-[acyl-carrier protein] → Dodecanoyl-ACP (n-C12:0ACP) + NAD+  (cytosol)
   Genes: WP_076650178.1

20. 3-oxoacyl-[acyl-carrier-protein] synthase (n-C14:0) (3OAS140), EC 2.3.1.86
   Dodecanoyl-ACP (n-C12:0ACP) + H+ + Malonyl-[acyl-carrier protein] → 3-Oxotetradecanoyl-[acyl-carrier protein] + Acyl carrier protein + CO2  (cytosol)
   Genes: WP_076646645.1 or WP_076647168.1 or WP_076649727.1 or WP_076649936.1

21. 3-oxoacyl-[acyl-carrier-protein] reductase (n-C14:0) (3OAR140), EC 2.3.1.86
   3-Oxotetradecanoyl-[acyl-carrier protein] + H+ + NADPH ⇌ (R)-3-Hydroxytetradecanoyl-[acyl-carrier protein] + NADP+  (cytosol)
   Genes: WP_076646651.1 or WP_076648043.1 or WP_076649348.1 or WP_076649571.1 or WP_076650255.1 or WP_076650396.1

22. 3-hydroxyacyl-[acyl-carrier-protein] dehydratase (n-C14:0) (3HAD140), EC 4.2.1.59
   (R)-3-Hydroxytetradecanoyl-[acyl-carrier protein] → H2O + Trans-Tetradec-2-enoyl-[acyl-carrier protein]  (cytosol)
   Genes: WP_076647107.1 or WP_076649728.1

23. Enoyl-[acyl-carrier-protein] reductase (NADH) (n-C14:0) (EAR140x), EC 2.3.1.-
   H+ + NADH + Trans-Tetradec-2-enoyl-[acyl-carrier protein] → Myristoyl-ACP (n-C14:0ACP) + NAD+  (cytosol)
   Genes: WP_076650178.1

24. 3-oxoacyl-[acyl-carrier-protein] synthase (n-C16:0) (3OAS160), EC 2.3.1.86
   H+ + Malonyl-[acyl-carrier protein] + Myristoyl-ACP (n-C14:0ACP) → 3-Oxohexadecanoyl-[acyl-carrier protein] + Acyl carrier protein + CO2  (cytosol)
   Genes: WP_076646645.1 or WP_076647168.1 or WP_076649727.1 or WP_076649936.1

25. 3-oxoacyl-[acyl-carrier-protein] reductase (n-C16:0) (3OAR160), EC 2.3.1.86
   3-Oxohexadecanoyl-[acyl-carrier protein] + H+ + NADPH ⇌ R-3-hydroxypalmitoyl-[acyl-carrier protein] + NADP+  (cytosol)
   Genes: WP_076646651.1 or WP_076648043.1 or WP_076649348.1 or WP_076649571.1 or WP_076650255.1 or WP_076650396.1

26. 3-hydroxyacyl-[acyl-carrier-protein] dehydratase (n-C16:0) (3HAD160), EC 4.2.1.59
   R-3-hydroxypalmitoyl-[acyl-carrier protein] → H2O + Trans-Hexadec-2-enoyl-[acyl-carrier protein]  (cytosol)
   Genes: WP_076647107.1 or WP_076649728.1

27. Enoyl-[acyl-carrier-protein] reductase (NADH) (n-C16:0) (EAR160x), EC 1.3.1.9
   H+ + NADH + Trans-Hexadec-2-enoyl-[acyl-carrier protein] → NAD+ + Palmitoyl-ACP (n-C16:0ACP)  (cytosol)
   Genes: WP_076650178.1

28. 3-oxoacyl-[acyl-carrier-protein] synthase (n-C18:0) (3OAS180), EC 2.3.1.41
   H+ + Malonyl-[acyl-carrier protein] + Palmitoyl-ACP (n-C16:0ACP) → 3-Oxooctadecanoyl-[acyl-carrier protein] + Acyl carrier protein + CO2  (cytosol)
   Genes: WP_076646645.1 or WP_076647168.1 or WP_076649727.1 or WP_076649936.1

29. 3-oxoacyl-[acyl-carrier-protein] reductase (n-C18:0) (3OAR180), EC 1.1.1.100
   3-Oxooctadecanoyl-[acyl-carrier protein] + H+ + NADPH ⇌ (R)-3-Hydroxyoctadecanoyl-[acyl-carrier protein] + NADP+  (cytosol)
   Genes: WP_076646651.1 or WP_076648043.1 or WP_076649348.1 or WP_076649571.1 or WP_076650255.1 or WP_076650396.1

30. 3-hydroxyacyl-[acyl-carrier-protein] dehydratase (n-C18:0) (3HAD180), EC 4.2.1.61
   (R)-3-Hydroxyoctadecanoyl-[acyl-carrier protein] → H2O + Trans-octadec-2-enoyl-[acyl-carrier protein]  (cytosol)
   Genes: WP_076647107.1 or WP_076649728.1

31. Enoyl-[acyl-carrier-protein] reductase (NADH) (n-C18:0) (EAR180x), EC 1.3.1.9
   H+ + NADH + Trans-octadec-2-enoyl-[acyl-carrier protein] → NAD+ + Octadecanoyl-ACP (n-C18:0ACP)  (cytosol)
   Genes: WP_076650178.1

32. Enoyl-[acyl-carrier-protein] reductase (NADPH) (n-C18:0) (EAR180y), EC 1.3.1.10
   H+ + NADPH + Trans-octadec-2-enoyl-[acyl-carrier protein] → NADP+ + Octadecanoyl-ACP (n-C18:0ACP)  (cytosol)
   Genes: WP_076649726.1 or WP_076650178.1

33. Acyl-[acyl-carrier-protein] synthetase (n-C14:0) (AACPS1), EC 6.2.1.20
   Acyl carrier protein + ATP + Tetradecanoate (n-C14:0) → AMP + Myristoyl-ACP (n-C14:0ACP) + Diphosphate  (cytosol)
   Genes: WP_076650195.1

34. Acyl-[acyl-carrier-protein] synthetase  (n-C14:1) (AACPS2), EC 6.2.1.20
   Acyl carrier protein + ATP + Tetradecenoate (n-C14:1) → AMP + Diphosphate + Cis-tetradec-7-enoyl-[acyl-carrier protein] (n-C14:1)  (cytosol)
   Genes: WP_076650195.1

35. 3-oxoacyl-[acyl-carrier-protein] synthase (n-C16:1) (3OAS161), EC 2.3.1.41
   H+ + Malonyl-[acyl-carrier protein] + Cis-tetradec-7-enoyl-[acyl-carrier protein] (n-C14:1) → 3-oxo-cis-palm-9-eoyl-[acyl-carrier protein] + Acyl carrier protein + CO2  (cytosol)
   Genes: WP_076646645.1 or WP_076647168.1 or WP_076649727.1 or WP_076649936.1

36. 3-oxoacyl-[acyl-carrier-protein] reductase (n-C16:1) (3OAR161), EC 1.1.1.100
   3-oxo-cis-palm-9-eoyl-[acyl-carrier protein] + H+ + NADPH → (R)-3-hydroxy-cis-palm-9-eoyl-[acyl-carrier protein] + NADP+  (cytosol)
   Genes: WP_076646651.1 or WP_076648043.1 or WP_076649348.1 or WP_076649571.1 or WP_076650255.1 or WP_076650396.1

37. 3-hydroxyacyl-[acyl-carrier-protein] dehydratase (n-C16:1) (3HAD161), EC 4.2.1.61
   (R)-3-hydroxy-cis-palm-9-eoyl-[acyl-carrier protein] → H2O + Trans-3-cis-9-palmitoleoyl-[acyl-carrier protein]  (cytosol)
   Genes: WP_076647107.1 or WP_076649728.1

38. Enoyl-[acyl-carrier-protein] reductase (NADH) (n-C16:1) (EAR161x), EC 1.3.1.9
   H+ + NADH + Trans-3-cis-9-palmitoleoyl-[acyl-carrier protein] → Cis-hexadec-9-enoyl-[acyl-carrier protein] (n-C16:1) + NAD+  (cytosol)
   Genes: WP_076650178.1

39. 3-oxoacyl-[acyl-carrier-protein] synthase (n-C18:1) (3OAS181), EC 2.3.1.179
   H+ + Cis-hexadec-9-enoyl-[acyl-carrier protein] (n-C16:1) + Malonyl-[acyl-carrier protein] → 3-oxo-cis-vacc-11-enoyl-[acyl-carrier protein] + Acyl carrier protein + CO2  (cytosol)
   Genes: WP_076646645.1 or WP_076647168.1 or WP_076649727.1 or WP_076649936.1

40. 3-oxoacyl-[acyl-carrier-protein] reductase (n-C18:1) (3OAR181), EC 1.1.1.100
   3-oxo-cis-vacc-11-enoyl-[acyl-carrier protein] + H+ + NADPH → (R)-3-hydroxy-cis-vacc-11-enoyl-[acyl-carrier protein] + NADP+  (cytosol)
   Genes: WP_076646651.1 or WP_076648043.1 or WP_076649348.1 or WP_076649571.1 or WP_076650255.1 or WP_076650396.1

41. 3-hydroxyacyl-[acyl-carrier-protein] dehydratase (n-C18:1) (3HAD181), EC 4.2.1.61
   (R)-3-hydroxy-cis-vacc-11-enoyl-[acyl-carrier protein] → H2O + Trans-3-cis-11-vacceoyl-[acyl-carrier protein]  (cytosol)
   Genes: WP_076647107.1 or WP_076649728.1

42. Enoyl-[acyl-carrier-protein] reductase (NADH) (n-C18:1) (EAR181x), EC 1.3.1.9
   H+ + NADH + Trans-3-cis-11-vacceoyl-[acyl-carrier protein] → NAD+ + Cis-octadec-11-enoyl-[acyl-carrier protein] (n-C18:1)  (cytosol)
   Genes: WP_076650178.1

43. Enoyl-[acyl-carrier-protein] reductase (NADPH) (n-C18:1) (EAR181y), EC 1.3.1.10
   H+ + NADPH + Trans-3-cis-11-vacceoyl-[acyl-carrier protein] → NADP+ + Cis-octadec-11-enoyl-[acyl-carrier protein] (n-C18:1)  (cytosol)
   Genes: WP_076649726.1 or WP_076650178.1

44. Acyl-[acyl-carrier-protein] synthetase  (n-C16:0) (AACPS3), EC 6.2.1.20
   Acyl carrier protein + ATP + Hexadecanoate (n-C16:0) → AMP + Palmitoyl-ACP (n-C16:0ACP) + Diphosphate  (cytosol)
   Genes: WP_076650195.1

45. Acyl-[acyl-carrier-protein] synthetase  (n-C16:1) (AACPS4)
   Acyl carrier protein + ATP + Hexadecenoate (n-C16:1) → AMP + Cis-hexadec-9-enoyl-[acyl-carrier protein] (n-C16:1) + Diphosphate  (cytosol)
   Genes: WP_076650195.1

46. Acyl-[acyl-carrier-protein] synthetase  (n-C18:1) (AACPS5)
   Acyl carrier protein + ATP + Octadecenoate (n-C18:1) → AMP + Cis-octadec-11-enoyl-[acyl-carrier protein] (n-C18:1) + Diphosphate  (cytosol)
   Genes: WP_076650195.1

47. Acyl-[acyl-carrier-protein] synthetase  (n-C18:0) (AACPS6), EC 6.2.1.20
   Acyl carrier protein + ATP + Octadecanoate (n-C18:0) → AMP + Octadecanoyl-ACP (n-C18:0ACP) + Diphosphate  (cytosol)
   Genes: WP_076650195.1

48. Acyl-[acyl-carrier-protein] synthetase  (n-C12:0) (AACPS7), EC 6.2.1.
   Acyl carrier protein + ATP + Dodecanoate (n-C12:0) → AMP + Dodecanoyl-ACP (n-C12:0ACP) + Diphosphate  (cytosol)
   Genes: WP_076650195.1

49. Acyl-[acyl-carrier-protein] synthetase  (n-C10:0) (AACPS8), EC 6.2.1.20
   Acyl carrier protein + ATP + Decanoate (n-C10:0) → AMP + Decanoyl-ACP (n-C10:0ACP) + Diphosphate  (cytosol)
   Genes: WP_076650195.1

50. Acyl-[acyl-carrier-protein] synthetase  (n-C8:0) (AACPS9), EC 6.2.1.
   Acyl carrier protein + ATP + Octanoate (n-C8:0) → AMP + Octanoyl-ACP (n-C8:0ACP) + Diphosphate  (cytosol)
   Genes: WP_076650195.1

51. Enoyl-[acyl-carrier-protein] reductase (NADPH) (n-C16:1) (EAR161y), EC 1.3.1.10
   H+ + NADPH + Trans-3-cis-9-palmitoleoyl-[acyl-carrier protein] → Cis-hexadec-9-enoyl-[acyl-carrier protein] (n-C16:1) + NADP+  (cytosol)
   Genes: WP_076649726.1 or WP_076650178.1

52. Enoyl-[acyl-carrier-protein] reductase (NADPH) (n-C16:0) (EAR160y), EC 1.3.1.10
   H+ + NADPH + Trans-Hexadec-2-enoyl-[acyl-carrier protein] → NADP+ + Palmitoyl-ACP (n-C16:0ACP)  (cytosol)
   Genes: WP_076649726.1 or WP_076650178.1

53. Enoyl-[acyl-carrier-protein] reductase (NADPH) (n-C14:0) (EAR140y), EC 2.3.1.86
   H+ + NADPH + Trans-Tetradec-2-enoyl-[acyl-carrier protein] → Myristoyl-ACP (n-C14:0ACP) + NADP+  (cytosol)
   Genes: WP_076649726.1 or WP_076650178.1

54. Enoyl-[acyl-carrier-protein] reductase (NADPH) (n-C12:0) (EAR120y), EC 2.3.1.86
   H+ + NADPH + Trans-Dodec-2-enoyl-[acyl-carrier protein] → Dodecanoyl-ACP (n-C12:0ACP) + NADP+  (cytosol)
   Genes: WP_076649726.1 or WP_076650178.1

55. Enoyl-[acyl-carrier-protein] reductase (NADPH) (n-C10:0) (EAR100y), EC 2.3.1.86
   H+ + NADPH + Trans-Dec-2-enoyl-[acyl-carrier protein] → Decanoyl-ACP (n-C10:0ACP) + NADP+  (cytosol)
   Genes: WP_076649726.1 or WP_076650178.1

56. Trans-2-decenoyl-ACP isomerase (T2DECAI)
   Trans-Dec-2-enoyl-[acyl-carrier protein] ⇌ Cis-dec-3-enoyl-[acyl-carrier protein] (n-C10:1)  (cytosol)
   Genes: WP_076647107.1 or WP_076649728.1

57. 3-oxoacyl-[acyl-carrier-protein] synthase (n-C12:1) (3OAS121), EC 2.3.1.41
   Cis-dec-3-enoyl-[acyl-carrier protein] (n-C10:1) + H+ + Malonyl-[acyl-carrier protein] → 3-oxo-cis-dodec-5-enoyl-[acyl-carrier protein] + Acyl carrier protein + CO2  (cytosol)
   Genes: WP_076646645.1 or WP_076647168.1 or WP_076649727.1 or WP_076649936.1

58. 3-oxoacyl-[acyl-carrier-protein] reductase (n-C12:1) (3OAR121), EC 1.1.1.100
   3-oxo-cis-dodec-5-enoyl-[acyl-carrier protein] + H+ + NADPH → (R)-3-hydroxy-cis-dodec-5-enoyl-[acyl-carrier protein] + NADP+  (cytosol)
   Genes: WP_076646651.1 or WP_076648043.1 or WP_076649348.1 or WP_076649571.1 or WP_076650255.1 or WP_076650396.1

59. 3-hydroxyacyl-[acyl-carrier-protein] dehydratase (n-C12:1) (3HAD121), EC 4.2.1.61
   (R)-3-hydroxy-cis-dodec-5-enoyl-[acyl-carrier protein] → H2O + Trans-3-cis-5-dodecenoyl-[acyl-carrier protein]  (cytosol)
   Genes: WP_076647107.1 or WP_076649728.1

60. Enoyl-[acyl-carrier-protein] reductase (NADH) (n-C12:1) (EAR121x), EC 1.3.1.9
   H+ + NADH + Trans-3-cis-5-dodecenoyl-[acyl-carrier protein] → Cis-dodec-5-enoyl-[acyl-carrier protein] (n-C12:1) + NAD+  (cytosol)
   Genes: WP_076650178.1

61. 3-oxoacyl-[acyl-carrier-protein] synthase (n-C14:1) (3OAS141), EC 2.3.1.41
   Cis-dodec-5-enoyl-[acyl-carrier protein] (n-C12:1) + H+ + Malonyl-[acyl-carrier protein] → 3-oxo-cis-myristol-7-eoyl-[acyl-carrier protein] + Acyl carrier protein + CO2  (cytosol)
   Genes: WP_076646645.1 or WP_076647168.1 or WP_076649727.1 or WP_076649936.1

62. 3-oxoacyl-[acyl-carrier-protein] reductase (n-C14:1) (3OAR141), EC 1.1.1.100
   3-oxo-cis-myristol-7-eoyl-[acyl-carrier protein] + H+ + NADPH → (R)-3-hydroxy-cis-myristol-7-eoyl-[acyl-carrier protein] + NADP+  (cytosol)
   Genes: WP_076646651.1 or WP_076648043.1 or WP_076649348.1 or WP_076649571.1 or WP_076650255.1 or WP_076650396.1

63. 3-hydroxyacyl-[acyl-carrier-protein] dehydratase (n-C14:1) (3HAD141), EC 4.2.1.61
   (R)-3-hydroxy-cis-myristol-7-eoyl-[acyl-carrier protein] → H2O + Trans-3-cis-7-myristoleoyl-[acyl-carrier protein]  (cytosol)
   Genes: WP_076647107.1 or WP_076649728.1

64. Enoyl-[acyl-carrier-protein] reductase (NADH) (n-C14:1) (EAR141x), EC 1.3.1.9
   H+ + NADH + Trans-3-cis-7-myristoleoyl-[acyl-carrier protein] → NAD+ + Cis-tetradec-7-enoyl-[acyl-carrier protein] (n-C14:1)  (cytosol)
   Genes: WP_076650178.1

65. Enoyl-[acyl-carrier-protein] reductase (NADPH) (n-C14:1) (EAR141y), EC 1.3.1.10
   H+ + NADPH + Trans-3-cis-7-myristoleoyl-[acyl-carrier protein] → NADP+ + Cis-tetradec-7-enoyl-[acyl-carrier protein] (n-C14:1)  (cytosol)
   Genes: WP_076649726.1 or WP_076650178.1

66. Enoyl-[acyl-carrier-protein] reductase (NADPH) (n-C12:1) (EAR121y), EC 1.3.1.10
   H+ + NADPH + Trans-3-cis-5-dodecenoyl-[acyl-carrier protein] → Cis-dodec-5-enoyl-[acyl-carrier protein] (n-C12:1) + NADP+  (cytosol)
   Genes: WP_076649726.1 or WP_076650178.1

67. Enoyl-[acyl-carrier-protein] reductase (NADPH) (n-C8:0) (EAR80y), EC 2.3.1.86
   H+ + NADPH + Trans-Oct-2-enoyl-[acyl-carrier protein] → NADP+ + Octanoyl-ACP (n-C8:0ACP)  (cytosol)
   Genes: WP_076649726.1 or WP_076650178.1

68. Enoyl-[acyl-carrier-protein] reductase (NADPH) (n-C6:0) (EAR60y), EC 2.3.1.86
   H+ + NADPH + Trans-Hex-2-enoyl-[acyl-carrier protein] → Hexanoyl-ACP (n-C6:0ACP) + NADP+  (cytosol)
   Genes: WP_076649726.1 or WP_076650178.1

69. Enoyl-[acyl-carrier-protein] reductase (NADPH) (n-C4:0) (EAR40y), EC 2.3.1.86
   But-2-enoyl-[acyl-carrier protein] + H+ + NADPH → Butyryl-ACP (n-C4:0ACP) + NADP+  (cytosol)
   Genes: WP_076649726.1 or WP_076650178.1

70. D-alanine-D-alanine ligase (reversible) (ALAALAr), EC 6.3.2.4
   2 D-Alanine + ATP ⇌ ADP + D-Alanyl-D-alanine + H+ + Phosphate  (cytosol)
   Genes: WP_076647345.1

71. UDP-N-acetylmuramoyl-L-alanyl-D-glutamyl-meso-2,6-diaminopimeloyl-D-alanyl-D-alanine synthetase (UGMDDS), EC 6.3.2.10
   D-Alanyl-D-alanine + ATP + UDP-N-acetylmuramoyl-L-alanyl-D-gamma-glutamyl-meso-2,6-diaminopimelate → ADP + H+ + Phosphate + UDP-N-acetylmuramoyl-L-alanyl-D-glutamyl-meso-2,6-diaminopimeloyl-D-alanyl-D-alanine  (cytosol)
   Genes: WP_076647366.1

72. Phospho-N-acetylmuramoyl-pentapeptide-transferase (meso-2,6-diaminopimelate) (PAPPT3), EC 2.7.8.13
   Undecaprenyl phosphate + UDP-N-acetylmuramoyl-L-alanyl-D-glutamyl-meso-2,6-diaminopimeloyl-D-alanyl-D-alanine → Undecaprenyl-diphospho-N-acetylmuramoyl-L-alanyl-D-glutamyl-meso-2,6-diaminopimeloyl-D-alanyl-D-alanine + UMP  (cytosol)
   Genes: WP_076647363.1

73. UDP-N-acetylglucosamine-N-acetylmuramyl-(pentapeptide)pyrophosphoryl-undecaprenol N-acetylglucosamine transferase (UAGPT3), EC 2.4.1.227
   UDP-N-acetyl-D-glucosamine + Undecaprenyl-diphospho-N-acetylmuramoyl-L-alanyl-D-glutamyl-meso-2,6-diaminopimeloyl-D-alanyl-D-alanine → H+ + Undecaprenyl-diphospho-N-acetylmuramoyl-(N-acetylglucosamine)-L-ala-D-glu-meso-2,6-diaminopimeloyl-D-ala-D-ala + UDP  (cytosol)
   Genes: WP_076647354.1

74. Fatty-acid-CoA thioesterase (decanoate) (FACOAE100), EC 3.1.2.2
   Decanoyl-CoA (n-C10:0CoA) + H2O → CoA + Decanoate (n-C10:0) + H+  (cytosol)

75. Fatty-acid-CoA thioesterase (dodecanoate) (FACOAE120), EC 3.1.2.2
   Dodecanoyl-CoA (n-C12:0CoA) + H2O → CoA + Dodecanoate (n-C12:0) + H+  (cytosol)

76. Fatty-acid-CoA thioesterase (octanoate) (FACOAE80)
   H2O + Octanoyl-CoA (n-C8:0CoA) → CoA + H+ + Octanoate (n-C8:0)  (cytosol)

77. Fatty-acid-CoA ligase (tetradecenoate transport via vectoral Co-A coupling) (FACOAL141t2pp)
   ATP [cytosol] + CoA [cytosol] + H+ [periplasm] + Tetradecenoate (n-C14:1) [periplasm] → AMP [cytosol] + H+ [cytosol] + Diphosphate [cytosol] + Tetradecenoyl-CoA (n-C14:1CoA) [cytosol]

78. Fatty-acid-CoA thioesterase (tetradecenoate) (FACOAE141)
   H2O + Tetradecenoyl-CoA (n-C14:1CoA) → CoA + H+ + Tetradecenoate (n-C14:1)  (cytosol)

79. Fatty-acid-CoA ligase (hexadecenoate transport via vectoral Co-A coupling) (FACOAL161t2pp)
   ATP [cytosol] + CoA [cytosol] + H+ [periplasm] + Hexadecenoate (n-C16:1) [periplasm] → AMP [cytosol] + H+ [cytosol] + Hexadecenoyl-CoA (n-C16:1CoA) [cytosol] + Diphosphate [cytosol]

80. Fatty-acid-CoA thioesterase (hexadecenoate) (FACOAE161)
   H2O + Hexadecenoyl-CoA (n-C16:1CoA) → CoA + H+ + Hexadecenoate (n-C16:1)  (cytosol)

81. Fatty-acid-CoA ligase (octadecanoate transport via vectoral Co-A coupling) (FACOAL180t2pp)
   ATP [cytosol] + CoA [cytosol] + H+ [periplasm] + Octadecanoate (n-C18:0) [periplasm] → AMP [cytosol] + H+ [cytosol] + Diphosphate [cytosol] + Stearoyl-CoA (n-C18:0CoA) [cytosol]

82. Glucosamine-1-phosphate N-acetyltransferase (G1PACT), EC 2.3.1.157
   Acetyl-CoA + D-Glucosamine 1-phosphate → N-Acetyl-D-glucosamine 1-phosphate + CoA + H+  (cytosol)
   Genes: WP_076647030.1

83. UDP-N-acetylglucosamine diphosphorylase (UAGDP), EC 2.7.7.23
   N-Acetyl-D-glucosamine 1-phosphate + H+ + UTP → Diphosphate + UDP-N-acetyl-D-glucosamine  (cytosol)
   Genes: WP_076647030.1

84. UDP-N-acetylglucosamine 1-carboxyvinyltransferase (UAGCVT), EC 2.5.1.7
   Phosphoenolpyruvate + UDP-N-acetyl-D-glucosamine → Phosphate + UDP-N-acetyl-3-O-(1-carboxyvinyl)-D-glucosamine  (cytosol)
   Genes: WP_076646548.1

85. UDP-N-acetylenolpyruvoylglucosamine reductase (UAPGR), EC 1.3.1.98
   H+ + NADPH + UDP-N-acetyl-3-O-(1-carboxyvinyl)-D-glucosamine → NADP+ + UDP-N-acetylmuramate  (cytosol)
   Genes: WP_076647348.1

86. UDP-N-acetylmuramoyl-L-alanine synthetase (UAMAS), EC 6.3.2.8
   L-Alanine + ATP + UDP-N-acetylmuramate → ADP + H+ + Phosphate + UDP-N-acetylmuramoyl-L-alanine  (cytosol)
   Genes: WP_076650031.1

87. UDP-N-acetylmuramoyl-L-alanyl-D-glutamate synthetase (UAMAGS), EC 6.3.2.9
   ATP + D-Glutamate + UDP-N-acetylmuramoyl-L-alanine → ADP + H+ + Phosphate + UDP-N-acetylmuramoyl-L-alanyl-D-glutamate  (cytosol)
   Genes: WP_076647359.1

88. UDP-N-acetylmuramoyl-L-alanyl-D-glutamyl-meso-2,6-diaminopimelate synthetase (UAAGDS), EC 6.3.2.13
   Meso-2,6-Diaminoheptanedioate + ATP + UDP-N-acetylmuramoyl-L-alanyl-D-glutamate → ADP + H+ + Phosphate + UDP-N-acetylmuramoyl-L-alanyl-D-gamma-glutamyl-meso-2,6-diaminopimelate  (cytosol)
   Genes: WP_076647369.1

89. Alpha-D-glucose cytidylyltransferase (G1PCTYT), EC 2.7.7.33
   CTP + D-Glucose 1-phosphate + H+ ⇌ Diphosphate + CDP-glucose  (cytosol)

90. CDP glucose 4 6 dehydratase (CDPGLC46DH), EC 4.2.1.45
   CDP-glucose → H2O + CDP-4-dehydro-6-deoxy-D-glucose  (cytosol)

91. CDP 4 dehydro 6 deoxyglucose reductase (CDP4D6DGLCRx)
   H+ + NADH + CDP-4-dehydro-6-deoxy-D-glucose → H2O + NAD+ + CDP-4-dehydro-3-6-dideoxy-D-glucose  (cytosol)

92. CDP abequose synthase (CDPABEQS)
   H+ + NADH + CDP-4-dehydro-3-6-dideoxy-D-glucose → NAD+ + CDP-abequose  (cytosol)

93. Abequosyl transferase (UDCPAT)
   CDP-abequose + Undecaprenyl diphosphate galactose-rhamnose-mannose → CDP + H+ + Undecaprenyl diphosphate galactose-rhamnose-mannose-abequose  (cytosol)

94. O-antigen Acetyl-Transferase (OACT)
   Acetyl-CoA + Undecaprenyl diphosphate galactose-rhamnose-mannose-abequose → CoA + Undecaprenyl diphosphate galactose-rhamnose-mannose-abequose-acetyl  (cytosol)

95. Glucose-1-phosphate thymidylyltransferase (G1PTT), EC 2.7.7.24
   DTTP + D-Glucose 1-phosphate + H+ → DTDPglucose + Diphosphate  (cytosol)
   Genes: WP_076650307.1

96. DTDPglucose 4,6-dehydratase (TDPGDH), EC 4.2.1.46
   DTDPglucose → DTDP-4-dehydro-6-deoxy-D-glucose + H2O  (cytosol)
   Genes: WP_076650309.1 or WP_076650316.1 or WP_083946359.1

97. DTDP-4-dehydrorhamnose 3,5-epimerase (TDPDRE), EC 5.1.3.13
   DTDP-4-dehydro-6-deoxy-D-glucose → DTDP-4-dehydro-6-deoxy-L-mannose  (cytosol)
   Genes: WP_083946347.1

98. DTDP-4-dehydrorhamnose reductase (TDPDRR), EC 1.1.1.133
   DTDP-4-dehydro-6-deoxy-L-mannose + H+ + NADPH → DTDP-L-rhamnose + NADP+  (cytosol)
   Genes: WP_076650308.1

99. Rhamnosyl transferase (UDCPRT)
   DTDP-L-rhamnose + Undecaprenyl diphosphate galactose → DTDP + H+ + Undecaprenyl diphosphate galactose-rhamnose  (cytosol)

100. Mannosyl transferase (UDCPMT)
   GDP-D-mannose + Undecaprenyl diphosphate galactose-rhamnose → GDP + H+ + Undecaprenyl diphosphate galactose-rhamnose-mannose  (cytosol)

101. UTP-glucose-1-phosphate uridylyltransferase (irreversible) (GALUi), EC 2.7.7.9
   D-Glucose 1-phosphate + H+ + UTP → Diphosphate + UDPglucose  (cytosol)
   Genes: WP_076650340.1

102. UDPglucose 6-dehydrogenase (UDPGD), EC 1.1.1.22
   H2O + 2 NAD+ + UDPglucose → 3 H+ + 2 NADH + UDP-D-glucuronate  (cytosol)
   Genes: WP_076646392.1

103. Glutamine-fructose-6-phosphate transaminase (GF6PTA), EC 2.6.1.16
   D-Fructose 6-phosphate + L-Glutamine → D-Glucosamine 6-phosphate + L-Glutamate  (cytosol)
   Genes: WP_076647032.1

104. Phosphoglucosamine mutase (PGAMT), EC 5.4.2.10
   D-Glucosamine 1-phosphate ⇌ D-Glucosamine 6-phosphate  (cytosol)
   Genes: WP_076647602.1 or WP_076650213.1

105. Glutamate racemase (GLUR), EC 5.1.1.3
   D-Glutamate ⇌ L-Glutamate  (cytosol)
   Genes: WP_076646206.1

106. Myo-inositol 1-phosphatase (MI1PP), EC 3.1.3.25
   H2O + 1D-myo-Inositol 1-phosphate → Myo-Inositol + Phosphate  (cytosol)
   Genes: WP_076649293.1 or WP_076649342.1 or WP_076650091.1

107. Murein polymerizing transglycosylase (MPTGex)
   2 Undecaprenyl-diphospho-N-acetylmuramoyl-(N-acetylglucosamine)-L-ala-D-glu-meso-2,6-diaminopimeloyl-D-ala-D-ala → 2 H+ + Two linked disacharide pentapeptide murein units (uncrosslinked, middle of chain) + 2 Undecaprenyl diphosphate  (extracellular space)
   Genes: WP_076648671.1

108. Murein crosslinking transpeptidase 1A:(A2pm->D-ala) (periplasm) (MCTP1Aex)
   Two linked disacharide pentapeptide murein units (uncrosslinked, middle of chain) → D-Alanine + Two disacharide linked murein units, pentapeptide crosslinked tetrapeptide (A2pm->D-ala) (middle of chain)  (extracellular space)
   Genes: WP_076648671.1

109. Murein crosslinking transpeptidase 1B:(A2pm->A2pm) (periplasm) (MCTP1Bex)
   Two linked disacharide pentapeptide murein units (uncrosslinked, middle of chain) → D-Alanyl-D-alanine + Two disacharide linked murein units, pentapeptide corsslinked tripeptide (A2pm->A2pm) (middle of chain)  (extracellular space)
   Genes: WP_076648671.1

110. Murein polymerizing transglycosylase 2 (three linked units) (MPTG2ex)
   Two linked disacharide pentapeptide murein units (uncrosslinked, middle of chain) + Undecaprenyl-diphospho-N-acetylmuramoyl-(N-acetylglucosamine)-L-ala-D-glu-meso-2,6-diaminopimeloyl-D-ala-D-ala → H+ + Three linked disacharide pentapeptide murein units (uncrosslinked, middle of chain) + Undecaprenyl diphosphate  (extracellular space)
   Genes: WP_076648671.1

111. Murein crosslinking transpeptidase 1A:(A2pm->D-ala) (periplasm) (MCTP2Aex)
   Three linked disacharide pentapeptide murein units (uncrosslinked, middle of chain) → 2 D-Alanine + Three disacharide linked murein units (pentapeptide crosslinked tetrapeptide (A2pm->D-ala) tetrapeptide corsslinked tetrapeptide (A2pm->D-ala)) (middle of chain)  (extracellular space)
   Genes: WP_076648671.1

112. Undecaprenyl-diphosphatase (UDCPDP)
   H2O + Undecaprenyl diphosphate → H+ + Phosphate + Undecaprenyl phosphate  (cytosol)

113. Undecaprenol-phosphate galactosephosphotransferase (UDCPGT)
   2 H+ + Undecaprenyl phosphate + UDPgalactose → UMP + Undecaprenyl diphosphate galactose  (cytosol)

114. GDP-mannose phyrophosphatase (GDPMNP), EC 3.6.1.21
   GDP-D-mannose + H2O → GMP + 2 H+ + D-Mannose 1-phosphate  (cytosol)

115. Mannose-1-phosphate guanylyltransferase (GDP) (MAN1PT2), EC 2.7.7.22
   GDP + H+ + D-Mannose 1-phosphate → GDP-D-mannose + Phosphate  (cytosol)
   Genes: WP_076650439.1

Genes: WP_076647107.1, WP_076649728.1, WP_076646651.1, WP_076648043.1, WP_076649348.1, WP_076649571.1, WP_076650255.1, WP_076650396.1, WP_076646645.1, WP_076647168.1, WP_076649727.1, WP_076649936.1, WP_076650195.1, WP_076647345.1, WP_076650178.1, WP_076649726.1, WP_076647030.1, WP_076650307.1, WP_076650340.1, WP_076647032.1, WP_076646206.1, WP_076650439.1, WP_076648671.1, WP_076649293.1, WP_076649342.1, WP_076650091.1, WP_076647363.1, WP_076647602.1, WP_076650213.1, WP_083946347.1, WP_076650308.1, WP_076650309.1, WP_076650316.1, WP_083946359.1, WP_076647369.1, WP_076646548.1, WP_076647354.1, WP_076647359.1, WP_076650031.1, WP_076647348.1, WP_076646392.1, WP_076647366.1